# Carbohydrate metabolism > starch metabolism > degradation > phosphorylation > regulatory protein (LESV)

Organism: Oryza sativa Japonica Group
Source: MapMan bin assignment (MapMan store resource 541)

Genes assigned to this bin (1):
- LOC4350800 (protein LIKE EARLY STARVATION, chloroplastic)

Identifier: 3.2.3.1.4
Parent bin: Carbohydrate metabolism > starch metabolism > degradation > phosphorylation
